L-serine biosynthesis in Psychrosphaera saromensis

Class: Amino-acid biosynthesis. Proteins placed by automatic annotation (unreviewed entries).

Sub-pathway: L-serine from 3-phospho-D-glycerate
Step 1 of 3: phosphoglycerate dehydrogenase (EC 1.1.1.95); 2-oxoglutarate reductase (EC 1.1.1.399). Genes: BTO11_15380 (A0A2S7UY35)
  (2R)-3-phosphoglycerate + NAD(+) = 3-phosphooxypyruvate + NADH + H(+) [RHEA:12641]
  (R)-2-hydroxyglutarate + NAD(+) = 2-oxoglutarate + NADH + H(+) [RHEA:49612]
Step 2 of 3: phosphoserine transaminase (EC 2.6.1.52). Genes: serC (BTO11_11650, A0A2S7UXM8)
  O-phospho-L-serine + 2-oxoglutarate = 3-phosphooxypyruvate + L-glutamate [RHEA:14329]
  4-(phosphooxy)-L-threonine + 2-oxoglutarate = (R)-3-hydroxy-2-oxo-4-phosphooxybutanoate + L-glutamate [RHEA:16573]
Step 3 of 3: phosphoserine phosphatase (EC 3.1.3.3). Genes: BTO11_14650 (A0A2S7UXQ2)
  O-phospho-D-serine + H2O = D-serine + phosphate [RHEA:24873]
  O-phospho-L-serine + H2O = L-serine + phosphate [RHEA:21208]
